One subsystem of EMBL GEMs Alteromonas australica H 17, a genome-scale metabolic model of Alteromonas australica H 17: 69 reactions and 5 genes.
The model file names no subsystems; reactions are grouped by the subsystem or pathway that their identifiers have in BiGG, VMH, KEGG or MetaCyc, so a group may be only a fragment of its pathway.

1. 5-Dehydro-D-gluconate transport via diffusion (extracellular to periplasm)
   5-Dehydro-D-gluconate [extracellular space] <-> 5-Dehydro-D-gluconate [periplasm]

2. Acetate transport via diffusion (extracellular to periplasm)
   Acetate [extracellular space] <-> Acetate [periplasm]
   Genes: EP13_RS17170 or EP13_RS06000

3. Adenine transport via diffusion (extracellular to periplasm)
   Adenine [extracellular space] <-> Adenine [periplasm]

4. D-alanyl-D-alanine (DalaDala) transport via diffusion (extracellular to periplasm)
   D-Alanyl-D-alanine [extracellular space] <-> D-Alanyl-D-alanine [periplasm]

5. L-alanine transport via diffusion (extracellular to periplasm)
   L-Alanine [extracellular space] <-> L-Alanine [periplasm]

6. GlcNAc-anhMurNAc transport via diffusion (extracellular to periplasm)
   N-Acetyl-D-glucosamine(anhydrous)N-Acetylmuramic acid [extracellular space] <-> N-Acetyl-D-glucosamine(anhydrous)N-Acetylmuramic acid [periplasm]

7. L-arabinose transport via diffusion (extracellular to periplasm)
   L-Arabinose [extracellular space] <-> L-Arabinose [periplasm]

8. L-asparagine transport via diffusion (extracellular to periplasm)
   L-Asparagine [extracellular space] <-> L-Asparagine [periplasm]

9. Arsenite transport via diffusion (extracellular to periplasm)
   Arsenite [extracellular space] <-> Arsenite [periplasm]

10. Butyrate transport via diffusion (extracellular to periplasm)
   Butyrate (n-C4:0) [extracellular space] <-> Butyrate (n-C4:0) [periplasm]
   Genes: EP13_RS17170 or EP13_RS06000

11. Calcium (Ca+2) transport via diffusion (extracellular to periplasm), EC 3.6.3.8
   Calcium [extracellular space] <-> Calcium [periplasm]
   Genes: EP13_RS17170 or EP13_RS06000

12. Cadmium (Cd+2) transport via diffusion (extracellular to periplasm)
   Cadmium [extracellular space] <-> Cadmium [periplasm]
   Genes: EP13_RS17170 or EP13_RS06000

13. Chloride (Cl-1) transport via diffusion (extracellular to periplasm)
   Chloride [extracellular space] <-> Chloride [periplasm]
   Genes: EP13_RS17170 or EP13_RS06000

14. CO2 transport via diffusion (extracellular to periplasm)
   CO2 [extracellular space] <-> CO2 [periplasm]
   Genes: EP13_RS17170 or EP13_RS06000

15. Cobalt (Co+2) transport via diffusion (extracellular to periplasm)
   Co2+ [extracellular space] <-> Co2+ [periplasm]
   Genes: EP13_RS17170 or EP13_RS06000

16. Copper (Cu+2) transport via diffusion (extracellular to periplasm)
   Cu2+ [extracellular space] <-> Cu2+ [periplasm]
   Genes: EP13_RS17170 or EP13_RS06000

17. Copper (Cu+1) transport via diffusion (extracellular to periplasm)
   Cu+ [extracellular space] <-> Cu+ [periplasm]
   Genes: EP13_RS17170 or EP13_RS06000

18. D-Alanine transport via diffusion (extracellular to periplasm)
   D-Alanine [extracellular space] <-> D-Alanine [periplasm]

19. D-arabinose transport via diffusion (extracellular to periplasm)
   D Arabinose [extracellular space] <-> D Arabinose [periplasm]
   Genes: EP13_RS17790

20. Decanoate transport via diffusion (extracellular to periplasm)
   Decanoate (n-C10:0) [extracellular space] <-> Decanoate (n-C10:0) [periplasm]

21. Ethanol transport via diffusion (extracellular to periplasm)
   Ethanol [extracellular space] <-> Ethanol [periplasm]
   Genes: EP13_RS17170 or EP13_RS06000

22. Iron (II) transport via diffusion (extracellular to periplasm)
   Fe2+ [extracellular space] <-> Fe2+ [periplasm]
   Genes: EP13_RS17170 or EP13_RS06000

23. Iron (III) transport via diffusion (extracellular to periplasm)
   Fe3+ [extracellular space] <-> Fe3+ [periplasm]
   Genes: EP13_RS17170 or EP13_RS06000

24. Formate transport via diffusion (extracellular to periplasm)
   Formate [extracellular space] <-> Formate [periplasm]
   Genes: EP13_RS17170 or EP13_RS06000

25. Glycero-3-phosphocholine transport via diffusion (extracellular to periplasm)
   Sn-Glycero-3-phosphocholine [extracellular space] <-> Sn-Glycero-3-phosphocholine [periplasm]

26. Glycero-3-phosphoethanolamine transport via diffusion (extracellular to periplasm)
   Sn-Glycero-3-phosphoethanolamine [extracellular space] <-> Sn-Glycero-3-phosphoethanolamine [periplasm]

27. Glycerophoglycerol transport via diffusion (extracellular to periplasm)
   Glycerophosphoglycerol [extracellular space] <-> Glycerophosphoglycerol [periplasm]

28. Glycero-3-phospho-1-inositol transport via diffusion (extracellular to periplasm)
   Sn-Glycero-3-phospho-1-inositol [extracellular space] <-> Sn-Glycero-3-phospho-1-inositol [periplasm]

29. Glycerophosphserine transport via diffusion (extracellular to periplasm)
   Glycerophosphoserine [extracellular space] <-> Glycerophosphoserine [periplasm]

30. D-galactose transport via diffusion (extracellular to periplasm)
   D-Galactose [extracellular space] <-> D-Galactose [periplasm]

31. D-galacturonate transport via diffusion (extracellular to periplasm)
   D-Galacturonate [extracellular space] <-> D-Galacturonate [periplasm]
   Genes: EP13_RS17170 or EP13_RS06000

32. D-glucuronat transport via diffusion (extracellular to periplasm)
   D-Glucuronate [extracellular space] <-> D-Glucuronate [periplasm]
   Genes: EP13_RS17170 or EP13_RS06000

33. L-glutamine transport via diffusion (extracellular to periplasm)
   L-Glutamine [extracellular space] <-> L-Glutamine [periplasm]

34. Glycerol transport via diffusion (extracellular to periplasm)
   Glycerol [extracellular space] <-> Glycerol [periplasm]
   Genes: EP13_RS17170 or EP13_RS06000

35. Glycine transport via diffusion (extracellular to periplasm)
   Glycine [extracellular space] <-> Glycine [periplasm]

36. H2O transport via diffusion (extracellular to periplasm)
   H2O [extracellular space] <-> H2O [periplasm]
   Genes: pal or EP13_RS17170 or EP13_RS06000 (can also be spontaneous)

37. Hydrogen transport via diffusion (extracellular to periplasm)
   H2 [extracellular space] <-> H2 [periplasm]
   Genes: EP13_RS17170 or EP13_RS06000

38. Proton transport via diffusion (extracellular to periplasm)
   H+ [extracellular space] <-> H+ [periplasm]
   Genes: EP13_RS17170 or EP13_RS06000

39. Hypoxanthine transport via diffusion (extracellular to periplasm)
   Hypoxanthine [extracellular space] <-> Hypoxanthine [periplasm]
   Genes: EP13_RS17170 or EP13_RS06000

40. L-idonate transport via diffusion (extracellular to periplasm)
   L-Idonate [extracellular space] <-> L-Idonate [periplasm]

41. L-isoleucine transport via diffusion (extracellular to periplasm)
   L-Isoleucine [extracellular space] <-> L-Isoleucine [periplasm]
   Genes: EP13_RS17170 or EP13_RS06000

42. Potassium transport via diffusion (extracellular to periplasm)
   Potassium [extracellular space] <-> Potassium [periplasm]
   Genes: EP13_RS17170 or EP13_RS06000

43. L-leucine transport via diffusion (extracellular to periplasm)
   L-Leucine [extracellular space] <-> L-Leucine [periplasm]
   Genes: EP13_RS17170 or EP13_RS06000

44. L-lysine transport via diffusion (extracellular to periplasm)
   L-Lysine [extracellular space] <-> L-Lysine [periplasm]
   Genes: EP13_RS17170 or EP13_RS06000

45. Methanol transport via diffusion (extracellular to periplasm)
   Methanol [extracellular space] <-> Methanol [periplasm]
   Genes: EP13_RS17170 or EP13_RS06000

46. Magnesium (Mg+2) transport via diffusion (extracellular to periplasm)
   Magnesium [extracellular space] <-> Magnesium [periplasm]
   Genes: EP13_RS17170 or EP13_RS06000

47. Manganese (Mn+2) transport via diffusion (extracellular to periplasm)
   Mn2+ [extracellular space] <-> Mn2+ [periplasm]
   Genes: EP13_RS17170 or EP13_RS06000

48. Molybdate transport via diffusion (extracellular to periplasm)
   Molybdate [extracellular space] <-> Molybdate [periplasm]
   Genes: EP13_RS17170 or EP13_RS06000

49. Sodium transport via diffusion (extracellular to periplasm)
   Sodium [extracellular space] <-> Sodium [periplasm]
   Genes: EP13_RS17170 or EP13_RS06000

50. Ammonia transport via diffusion (extracellular to periplasm)
   Ammonium [extracellular space] <-> Ammonium [periplasm]
   Genes: EP13_RS17170 or EP13_RS06000 (can also be spontaneous)

51. Nickel transport via diffusion (extracellular to periplasm)
   Nickel [extracellular space] <-> Nickel [periplasm]
   Genes: EP13_RS17170 or EP13_RS06000

52. Nitrite transport via diffusion (extracellular to periplasm)
   Nitrite [extracellular space] <-> Nitrite [periplasm]
   Genes: EP13_RS17170 or EP13_RS06000

53. Nitrate transport via diffusion (extracellular to periplasm)
   Nitrate [extracellular space] <-> Nitrate [periplasm]
   Genes: EP13_RS17170 or EP13_RS06000

54. Octanoate transport via diffusion (extracellular to periplasm)
   Octanoate (n-C8:0) [extracellular space] <-> Octanoate (n-C8:0) [periplasm]

55. Phosphate transport via diffusion (extracellular to periplasm)
   Phosphate [extracellular space] <-> Phosphate [periplasm]
   Genes: EP13_RS17170 or EP13_RS06000

56. Propionate transport via diffusion
   Propionate (n-C3:0) [extracellular space] <-> Propionate (n-C3:0) [periplasm]
   Genes: EP13_RS17170 or EP13_RS06000

57. 3-phenylpropionate transport via diffusion (extracellular to periplasm)
   Phenylpropanoate [extracellular space] <-> Phenylpropanoate [periplasm]

58. L-Prolinylglycine transport via diffusion (extracellular to periplasm)
   L-Prolinylglycine [extracellular space] <-> L-Prolinylglycine [periplasm]

59. Putrescine transport via diffusion (extracellular to periplasm)
   Putrescine [extracellular space] <-> Putrescine [periplasm]

60. Pyruvate transport via diffusion (extracellular to periplasm)
   Pyruvate [extracellular space] <-> Pyruvate [periplasm]
   Genes: EP13_RS17170 or EP13_RS06000

61. Raffinose transport transport via diffusion extracellular to periplasm
   Raffinose [extracellular space] <-> Raffinose [periplasm]
   Genes: EP13_RS17790

62. Sulfate transport via diffusion (extracellular to periplasm)
   Sulfate [extracellular space] <-> Sulfate [periplasm]
   Genes: EP13_RS17170 or EP13_RS06000

63. Sucrose transport transport via diffusion (extracellular to periplasm)
   Sucrose [extracellular space] <-> Sucrose [periplasm]

64. Sucrose transport via permease
   Sucrose [periplasm] -> Sucrose [cytosol]
   Genes: EP13_RS14055

65. Taurine transport via diffusion (extracellular to periplasm)
   Taurine [extracellular space] <-> Taurine [periplasm]
   Genes: EP13_RS17170 or EP13_RS06000

66. Thiosulfate transport via diffusion (extracellular to periplasm)
   Thiosulfate [extracellular space] <-> Thiosulfate [periplasm]
   Genes: EP13_RS17170 or EP13_RS06000

67. L-valine transport via diffusion (extracellular to periplasm)
   L-Valine [extracellular space] <-> L-Valine [periplasm]
   Genes: EP13_RS17170 or EP13_RS06000

68. Xanthine transport via diffusion (extracellular to periplasm)
   Xanthine [extracellular space] <-> Xanthine [periplasm]

69. Zinc (Zn+2) transport via diffusion (extracellular to periplasm)
   Zinc [extracellular space] <-> Zinc [periplasm]
   Genes: EP13_RS17170 or EP13_RS06000

Subsystem: Transport, Outer Membrane Porin